Folate biosynthesis in Rothia dentocariosa ATCC 17931

Genome GCF_000164695.2 (Actinomycetota); 7 of 9 orthologous groups present.

- FolE, GTP cyclohydrolase I (COG0302; EC 3.5.4.16): HMPREF0733_RS03405 (WP_041321610.1, 195 aa)
- NIF3, GTP cyclohydrolase II (COG0327; EC 3.5.4.16): HMPREF0733_RS08545 (WP_041321751.1, 296 aa)
- FolB, Dihydroneopterin aldolase (COG1539; EC 4.1.2.25): HMPREF0733_RS03385 (WP_037231372.1, 144 aa)
- FolK, 7,8-dihydro-6-hydroxymethylpterin-pyrophosphokinase (COG0801; EC 2.7.6.3): HMPREF0733_RS03380 (WP_013397978.1, 200 aa)
- FolP, Dihydropteroate synthase (COG0294; EC 2.5.1.15): HMPREF0733_RS03390 (WP_013397980.1, 316 aa)
- FolC, Folylpolyglutamate synthase/Dihydrofolate synthase (COG0285; EC 6.3.2.12;EC 6.3.2.17): HMPREF0733_RS09955 (WP_013399190.1, 522 aa)
- FolA, Dihydrofolate reductase (COG0262; EC 1.5.1.3): HMPREF0733_RS01765 (WP_013397675.1, 228 aa)
Not found in this genome: FolE2 (COG1469), PhoA (COG1785)
